Ligand: PDYN
Organism: Macaca mulatta

Receptors in cell-cell communication lists:
1. ACKR3: listed by ConnectomeDB2025; inferred from the human pair; PMID 32561830
2. OPRD1: listed by ConnectomeDB2025; inferred from the human pair; PMID 8624732
3. OPRK1: listed by ConnectomeDB2025; inferred from the human pair; PMID 39009835, 7869844
4. OPRM1 (Mu-type opioid receptor): listed by ConnectomeDB2025; inferred from the human pair; PMID 9689128